Pathway: Bacterial secretion system - Lactobacillus acetotolerans
KEGG pathway lae03070
Organism: Lactobacillus acetotolerans (Prokaryotes > Bacteria > Bacilli > Lactobacillus)
The steps and any description are KEGG's general ones. This genome's genes are matched to them by orthology.
Class: Environmental Information Processing > Membrane transport

## Genes
LBAT_0424: preprotein translocase subunit SecE [K03073]
LBAT_0494: preprotein translocase subunit SecG [K03075]
LBAT_0375: preprotein translocase subunit SecY [K03076]
LBAT_0461: preprotein translocase [K03210]
LBAT_0558: conserved hypothetical protein [K03217]
LBAT_1653: stage III sporulation protein J [K03217]
LBAT_1158: preprotein translocase subunit SecA [K03070; EC 7.4.2.8]
LBAT_0668: signal recognition particle GTPase [K03110]
LBAT_0671: signal recognition particle protein [K03106; EC 3.6.5.4]
